Thiamine diphosphate biosynthesis in Streptococcus equinus ATCC 700338

Class: Cofactor biosynthesis. Proteins placed by automatic annotation (unreviewed entries).

Sub-pathway: 4-methyl-5-(2-phosphoethyl)-thiazole from 5-(2-hydroxyethyl)-4-methylthiazole
Step 1 of 1: hydroxyethylthiazole kinase (EC 2.7.1.50). Genes: thiM (HMPREF9319_1044, E0PDX1)
  5-(2-hydroxyethyl)-4-methylthiazole + ATP = 4-methyl-5-(2-phosphooxyethyl)-thiazole + ADP + H(+) [RHEA:24212]

Sub-pathway: thiamine phosphate from 4-amino-2-methyl-5-diphosphomethylpyrimidine and 4-methyl-5-(2-phosphoethyl)-thiazole
Step 1 of 1: thiamine phosphate synthase (EC 2.5.1.3). Genes: thiE (HMPREF9319_1043, E0PDX0)
  4-methyl-5-(2-phosphooxyethyl)-thiazole + 4-amino-2-methyl-5-(diphosphooxymethyl)pyrimidine + H(+) = thiamine phosphate + diphosphate [RHEA:22328]
  2-(2-carboxy-4-methylthiazol-5-yl)ethyl phosphate + 4-amino-2-methyl-5-(diphosphooxymethyl)pyrimidine + 2 H(+) = thiamine phosphate + CO2 + diphosphate [RHEA:47848]
  2-[(2R,5Z)-2-carboxy-4-methylthiazol-5(2H)-ylidene]ethyl phosphate + 4-amino-2-methyl-5-(diphosphooxymethyl)pyrimidine + 2 H(+) = thiamine phosphate + CO2 + diphosphate [RHEA:47844]

Not placed at a step:
Member: tRNA uracil 4-sulfurtransferase (EC 2.8.1.4). Genes: thiI (HMPREF9319_1244, E0PEH1)
  [ThiI sulfur-carrier protein]-S-sulfanyl-L-cysteine + a uridine in tRNA + 2 reduced [2Fe-2S]-[ferredoxin] + ATP + H(+) = [ThiI sulfur-carrier protein]-L-cysteine + a 4-thiouridine in tRNA + 2 oxidized [2Fe-2S]-[ferredoxin] + AMP + diphosphate [RHEA:24176]
  [ThiS sulfur-carrier protein]-C-terminal Gly-Gly-AMP + S-sulfanyl-L-cysteinyl-[cysteine desulfurase] + AH2 = [ThiS sulfur-carrier protein]-C-terminal-Gly-aminoethanethioate + L-cysteinyl-[cysteine desulfurase] + A + AMP + 2 H(+) [RHEA:43340]
Member: aminopyrimidine aminohydrolase (EC 3.5.99.2). Genes: tenA (HMPREF9319_1046, E0PDX3)
  4-amino-5-aminomethyl-2-methylpyrimidine + H2O = 4-amino-5-hydroxymethyl-2-methylpyrimidine + NH4(+) [RHEA:31799]
  thiamine + H2O = 5-(2-hydroxyethyl)-4-methylthiazole + 4-amino-5-hydroxymethyl-2-methylpyrimidine + H(+) [RHEA:17509]
